A KEGG organism pathway
Organism: Oleiharenicola sp. Vm1 (Prokaryotes > Bacteria > Verrucomicrobiota > Oleiharenicola)
Derived from the reference map by orthology, which does not show that the pathway is active here.
Only part of this genome's gene assignments is listed here.

## Reaction sequence 1 (genes listed for only part of it)
1) UMP <=> UDP. ATP + UMP <=> ADP + UDP (R00158, EC 2.7.4.22). Catalysed by uridylate kinase: pyrH (ACMYLB_06355).
2) UDP <=> UTP. ATP + UDP <=> ADP + UTP (R00156, EC 2.7.4.6). Catalysed by nucleoside-diphosphate kinase: ndk (ACMYLB_13455).
3) UTP => CTP. Reaction R00571 or R00573.
4) CTP <=> CDP. ATP + CDP <=> ADP + CTP (R00570, EC 2.7.4.6). Catalysed by nucleoside-diphosphate kinase: ndk.

## Further reactions
- L-Glutamine => Carbamoyl phosphate. 2 ATP + L-Glutamine + HCO3- + H2O <=> 2 ADP + Orthophosphate + L-Glutamate + Carbamoyl phosphate (R00575, EC 6.3.5.5). Catalysed by carbamoyl-phosphate synthase small subunit: carA (ACMYLB_05370).
- Orotate + 5-Phospho-alpha-D-ribose 1-diphosphate <=> Orotidine 5'-phosphate. Orotidine 5'-phosphate + Diphosphate <=> Orotate + 5-Phospho-alpha-D-ribose 1-diphosphate (R01870, EC 2.4.2.10). Catalysed by orotate phosphoribosyltransferase: pyrE (ACMYLB_08010).
- Orotidine 5'-phosphate => UMP. Orotidine 5'-phosphate <=> UMP + CO2 (R00965, EC 4.1.1.23). Catalysed by orotidine-5'-phosphate decarboxylase: pyrF (ACMYLB_19255).
- dUDP <=> dUTP. ATP + dUDP <=> ADP + dUTP (R02331, EC 2.7.4.6). Catalysed by nucleoside-diphosphate kinase: ndk.
- dTMP => dTDP. ATP + dTMP <=> ADP + dTDP (R02094, EC 2.7.4.9). Catalysed by dTMP kinase: tmk (ACMYLB_12385).
- dTDP <=> dTTP. ATP + dTDP <=> ADP + dTTP (R02093, EC 2.7.4.6). Catalysed by nucleoside-diphosphate kinase: ndk.
- Uracil => UMP. UMP + Diphosphate <=> Uracil + 5-Phospho-alpha-D-ribose 1-diphosphate (R00966, EC 2.4.2.9). Catalysed by uracil phosphoribosyltransferase: upp (ACMYLB_02640); pyrimidine operon attenuation protein / uracil phosphoribosyltransferase: pyrR (ACMYLB_09280).
- UMP => Uridine. UMP + H2O <=> Uridine + Orthophosphate (R00963, EC 3.1.3.5). Catalysed by 5'/3'-nucleotidase: surE (ACMYLB_19445).
- dUMP => dUDP. ATP + dUMP <=> ADP + dUDP (R02098, EC 2.7.4.9). Catalysed by dTMP kinase: tmk.
- dUMP => Deoxyuridine. dUMP + H2O <=> Deoxyuridine + Orthophosphate (R02102, EC 3.1.3.5). Catalysed by 5'/3'-nucleotidase: surE.
- dTMP => Thymidine. dTMP + H2O <=> Thymidine + Orthophosphate (R01569, EC 3.1.3.5). Catalysed by 5'/3'-nucleotidase: surE.
- dTTP => dTMP. dTTP + H2O <=> dTMP + Diphosphate (R11323, EC 3.6.1.9, 3.6.1.-). Catalysed by nucleoside triphosphate diphosphatase: mazG (ACMYLB_12475); nucleoside triphosphate pyrophosphatase: ACMYLB_12425.
- UTP => UMP. UTP + H2O <=> UMP + Diphosphate (R00662, EC 3.6.1.9, 3.6.1.-). Catalysed by nucleoside triphosphate diphosphatase: mazG; nucleoside triphosphate pyrophosphatase: ACMYLB_12425.
- CTP => CMP. CTP + H2O <=> CMP + Diphosphate (R00515, EC 3.6.1.9, 3.6.1.-). Catalysed by nucleoside triphosphate diphosphatase: mazG; nucleoside triphosphate pyrophosphatase: ACMYLB_12425.
- CMP => Cytidine. CMP + H2O <=> Cytidine + Orthophosphate (R00511, EC 3.1.3.5). Catalysed by 5'/3'-nucleotidase: surE.
- CMP <=> CDP. ATP + CMP <=> ADP + CDP (R00512, EC 2.7.4.25). Catalysed by CMP/dCMP kinase: ACMYLB_16335.
- dCDP <=> dCTP. ATP + dCDP <=> ADP + dCTP (R02326, EC 2.7.4.6). Catalysed by nucleoside-diphosphate kinase: ndk.
- dCMP => Deoxycytidine. dCMP + H2O <=> Deoxycytidine + Orthophosphate (R01664, EC 3.1.3.5). Catalysed by 5'/3'-nucleotidase: surE.
- dCMP <=> dCDP. ATP + dCMP <=> ADP + dCDP (R01665, EC 2.7.4.25). Catalysed by CMP/dCMP kinase: ACMYLB_16335.
- 2'-Deoxy-5-hydroxymethylcytidine-5'-diphosphate => 2'-Deoxy-5-hydroxymethylcytidine-5'-triphosphate. 2'-Deoxy-5-hydroxymethylcytidine-5'-diphosphate + ATP <=> 2'-Deoxy-5-hydroxymethylcytidine-5'-triphosphate + ADP (R00139, EC 2.7.4.6). Catalysed by nucleoside-diphosphate kinase: ndk.
- 3'-UMP => Uridine. 3'-UMP + H2O <=> Uridine + Orthophosphate (R01877, EC 3.1.3.6). Catalysed by 5'/3'-nucleotidase: surE.
- 3'-CMP => Cytidine. 3'-CMP + H2O <=> Cytidine + Orthophosphate (R02370, EC 3.1.3.6). Catalysed by 5'/3'-nucleotidase: surE.

The pathway described above: Pyrimidine metabolism - Oleiharenicola sp. Vm1
KEGG pathway olv00240
Class: Metabolism > Nucleotide metabolism
